# Biosynthesis of vancomycin group antibiotics - Janibacter sp. YB324
KEGG pathway jay01055
Organism: Janibacter sp. YB324 (Prokaryotes > Bacteria > Actinomycetota > Janibacter)
Derived from the reference map by orthology, which does not show that the pathway is active here.
Only part of this genome's gene assignments is listed here.
Class: Metabolism > Metabolism of terpenoids and polyketides

[Reactions]
  dTDP-glucose => dTDP-4-oxo-6-deoxy-D-glucose. dTDP-glucose <=> dTDP-4-oxo-6-deoxy-D-glucose + H2O (R06513, EC 4.2.1.46). Catalysed by dTDP-glucose 4,6-dehydratase: rfbB (H7A72_04025).
